Organism: Pseudopuniceibacterium antarcticum HQ09, genome GCF_014899185.1 (Alphaproteobacteria); 2 of 27 orthologous groups of one pathway present.

- PilF, Type IV pilus assembly pilotin PilF, contains TPR repeats (COG3063): F3W81_RS14835 (WP_193079900.1, 407 aa)
- PilJ, PilJ domain of type IV pilus chemoreceptor PilJ (COG6004): F3W81_RS01215 (WP_193081811.1, 382 aa), F3W81_RS02390 (WP_193082085.1, 298 aa)
Not found in this genome: EpsS (COG6003), FimT (COG4970), GspC (COG3031), GspD (COG1450), GspE (COG2804), GspF (COG1459), GspL (COG4972), GspM (COG3166), GspN (COG6001), GspO (COG1989), GspO (COG2165), GspS (COG6002), ComE (COG4796), PulJ (COG4795), PilO (COG3167), FimV (COG3170), PilA (COG4969), PilE (COG4968), PilT (COG2805), PilV (COG4967), PilW (COG4966), PilX (COG4726), PilY1 (COG3419), PilX2 (COG6006), PilY2 (COG6005)

Pathway or system: Type II secretion/Type IV pili.
